Lipoprotein biosynthesis (signal peptide cleavage) in Alkalithermobacter paradoxus

Class: Protein modification. Proteins placed by automatic annotation (unreviewed entries).

Other members. Genes: lspA_2 (CLOTH_06290, A0A1V4I9D6), lspA_1 (CLOTH_01740, A0A1V4IA69)
